Nucleotide Salvage Pathway in Streptococcus merionis DSM 19192
Subsystem of EMBL GEMs Streptococcus merionis DSM 19192, a genome-scale metabolic model of Streptococcus merionis DSM 19192. It holds 76 reactions and 40 genes.
The model file names no subsystems; reactions are grouped by the subsystem or pathway that their identifiers have in BiGG, VMH, KEGG or MetaCyc, so a group may be only a fragment of its pathway.

- AMP + ATP <=> 2 ADP in the cytosol. Adenylate kinase (EC 2.7.4.3), encoded by WP_018374464.1.
- ATP + H+ + H2O => ITP + Ammonium in the cytosol. ATP amine hydrolysis (spontaneous) (EC 3.5.4.18), spontaneous (no gene).
- H2O + ITP => H+ + IDP + Phosphate in the cytosol. Nucleoside-triphosphatase (ITP) (EC 3.6.1.5), encoded by WP_018374698.1.
- H2O + ITP => H+ + IMP + Diphosphate in the cytosol. Nucleoside triphosphate pyrophosphorylase (itp) (EC 3.6.1.8), encoded by WP_018374433.1.
- H2O + IMP => Inosine + Phosphate in the cytosol. 5'-nucleotidase (IMP) (EC 3.1.3.5), encoded by WP_018372896.1.
- H2O + Inosine => Hypoxanthine + D-Ribose in the cytosol. Inosine hydrolase (EC 3.2.2.8), encoded by WP_018374034.1.
- Hypoxanthine + 5-Phospho-alpha-D-ribose 1-diphosphate => IMP + Diphosphate in the cytosol. Hypoxanthine phosphoribosyltransferase (Hypoxanthine) (EC 2.4.2.8), encoded by WP_018373553.1.
- Inosine + Phosphate <=> Hypoxanthine + Alpha-D-Ribose 1-phosphate in the cytosol. Purine-nucleoside phosphorylase (Inosine) (EC 2.4.2.15), encoded by WP_018372675.1 or WP_018372677.1.
- Deoxyinosine + Phosphate <=> 2-Deoxy-D-ribose 1-phosphate + Hypoxanthine in the cytosol. Purine-nucleoside phosphorylase (Deoxyinosine) (EC 2.4.2.4), encoded by WP_018372675.1 or WP_018372677.1.
- Deoxyuridine + Phosphate <=> 2-Deoxy-D-ribose 1-phosphate + Uracil in the cytosol. Deoxyuridine phosphorylase (EC 2.4.2.4), encoded by WP_018372675.1 or WP_018372677.1 or WP_018374342.1.
- Deoxyadenosine + Phosphate <=> 2-Deoxy-D-ribose 1-phosphate + Adenine in the cytosol. Purine-nucleoside phosphorylase (Deoxyadenosine) (EC 2.4.2.1), encoded by WP_018372675.1 or WP_018372677.1.
- Deoxyguanosine + Phosphate <=> 2-Deoxy-D-ribose 1-phosphate + Guanine in the cytosol. Purine-nucleoside phosphorylase (Deoxyguanosine) (EC 2.4.2.4), encoded by WP_018372675.1 or WP_018372677.1.
- Phosphate + Thymidine <=> 2-Deoxy-D-ribose 1-phosphate + Thymine in the cytosol. Thymidine phosphorylase (EC 2.4.2.4), encoded by WP_018374342.1.
- Guanine + 5-Phospho-alpha-D-ribose 1-diphosphate => GMP + Diphosphate in the cytosol. Guanine phosphoribosyltransferase (EC 2.4.2.8), encoded by WP_018372863.1 or WP_018373553.1 or WP_018374693.1.
- ATP + GMP <=> ADP + GDP in the cytosol. Guanylate kinase (GMP:ATP) (EC 2.7.4.8), encoded by WP_018373089.1.
- GMP + H2O => Guanosine + Phosphate in the cytosol. 5'-nucleotidase (GMP) (EC 3.1.3.5), encoded by WP_018372896.1.
- Guanosine + Phosphate <=> Guanine + Alpha-D-Ribose 1-phosphate in the cytosol. Purine-nucleoside phosphorylase (Guanosine) (EC 2.4.2.15), encoded by WP_018372675.1 or WP_018372677.1.
- Adenosine + Phosphate <=> Adenine + Alpha-D-Ribose 1-phosphate in the cytosol. Purine-nucleoside phosphorylase (Adenosine) (EC 2.4.2.1), encoded by WP_018372675.1 or WP_018372677.1.
- Adenine + 5-Phospho-alpha-D-ribose 1-diphosphate => AMP + Diphosphate in the cytosol. Adenine phosphoribosyltransferase (EC 2.4.2.8), encoded by WP_018372863.1 or WP_018374693.1.
- Phosphate + Xanthosine <=> Alpha-D-Ribose 1-phosphate + Xanthine in the cytosol. Purine-nucleoside phosphorylase (Xanthosine) (EC 2.4.2.1), encoded by WP_018372675.1 or WP_018372677.1.
- Phosphate + Uridine <=> Alpha-D-Ribose 1-phosphate + Uracil in the cytosol. Pyrimidine-nucleoside phosphorylase (uracil) (EC 2.4.2.3), encoded by WP_018373072.1 or WP_018374342.1.
- 5-Phospho-alpha-D-ribose 1-diphosphate + Uracil => Diphosphate + UMP in the cytosol. Uracil phosphoribosyltransferase (EC 2.4.2.9), encoded by WP_018372830.1 or WP_018373934.1.
- H2O + UMP => Phosphate + Uridine in the cytosol. 5'-nucleotidase (UMP) (EC 3.1.3.5), encoded by WP_018372815.1 or WP_018372896.1 or WP_018373651.1.
- ATP + Uridine => ADP + H+ + UMP in the cytosol. Uridine kinase  ATPUridine (EC 2.7.1.48), encoded by WP_018373073.1 or WP_018373748.1.
- ATP + UMP <=> ADP + UDP in the cytosol. UMP kinase (EC 2.7.4.4), encoded by WP_018373197.1 or WP_026216853.1.
- GTP + Uridine => GDP + H+ + UMP in the cytosol. Uridine kinase (GTP:Uridine) (EC 2.7.1.48), encoded by WP_018373073.1 or WP_018373748.1.
- 5-Phospho-alpha-D-ribose 1-diphosphate + Xanthine => Diphosphate + Xanthosine 5'-phosphate in the cytosol. Xanthine phosphoribosyltransferase (EC 2.4.2.8), encoded by WP_018373731.1 or WP_018374693.1.
- H2O + Xanthosine 5'-phosphate => Phosphate + Xanthosine in the cytosol. 5'-nucleotidase (XMP) (EC 3.1.3.5), encoded by WP_018372896.1.
- H2O + Xanthosine => D-Ribose + Xanthine in the cytosol. Xanthosine hydrolase (EC 3.2.2.1), encoded by WP_018374034.1.
- Cytosine + H+ + H2O => Ammonium + Uracil in the cytosol. Cytosine deaminase (EC 3.5.4.1), encoded by WP_018374092.1.
- ATP + CMP <=> ADP + CDP in the cytosol. Cytidylate kinase (CMP) (EC 2.7.4.25), encoded by WP_026216853.1.
- CDP + Reduced thioredoxin => DCDP + H2O + Oxidized thioredoxin in the cytosol. Ribonucleoside-diphosphate reductase (CDP) (EC 1.17.4.1), encoded by WP_018373379.1 or (WP_018372603.1 and WP_018372605.1).
- ATP + DCMP <=> ADP + DCDP in the cytosol. Cytidylate kinase (dCMP) (EC 2.7.4.25), encoded by WP_026216853.1.
- ATP + DAMP <=> ADP + DADP in the cytosol. Deoxyadenylate kinase (EC 2.7.4.3), encoded by WP_018374464.1 or WP_026216858.1.
- GTP + H+ + H2O => Ammonium + XTP in the cytosol. GTP amine hydrolysis (spontaneous), spontaneous (no gene).
- H2O + XTP => H+ + Diphosphate + Xanthosine 5'-phosphate in the cytosol. Nucleoside triphosphate pyrophosphorylase (xtp) (EC 3.6.1.66), encoded by WP_018374433.1.
- ATP + H+ + Nicotinate D-ribonucleotide <=> Deamino-NAD+ + Diphosphate in the cytosol. Nicotinate-nucleotide adenylyltransferase (EC 2.7.7.18), encoded by WP_018374255.1.
- CMP + H2O => Cytidine + Phosphate in the cytosol. 5'-nucleotidase (CMP) (EC 3.1.3.91), encoded by WP_018372896.1.
- Cytidine + H+ + H2O => Ammonium + Uridine in the cytosol. Cytidine deaminase (EC 3.5.4.5), encoded by WP_018374340.1.
- ATP + Cytidine => ADP + CMP + H+ in the cytosol. ATP:cytidine 5'-phosphotransferase (EC 2.7.1.48), encoded by WP_018373073.1 or WP_018373748.1.
- Cytidine + GTP => CMP + GDP + H+ in the cytosol. Cytidine kinase (GTP) (EC 2.7.1.48), encoded by WP_018373073.1 or WP_018373748.1.
- DAMP + H2O => Deoxyadenosine + Phosphate in the cytosol. 5'-nucleotidase (dAMP) (EC 3.1.3.89), encoded by WP_018372896.1.
- AMP + H2O => Adenosine + Phosphate in the cytosol. 5'-nucleotidase (AMP) (EC 3.1.3.5), encoded by WP_018372896.1.
- Adenosine + ATP => ADP + AMP + H+ in the cytosol. Adenosine kinase (EC 2.7.1.74), encoded by WP_018373064.1.
- GTP + H2O => GDP + H+ + Phosphate in the cytosol. Nucleoside-triphosphatase (GTP) (EC 3.6.5.6), encoded by WP_018374698.1.
- CTP + H2O => CDP + H+ + Phosphate in the cytosol. Nucleoside-triphosphatase (CTP) (EC 3.6.1.5), encoded by WP_018374698.1.
- GTP + H2O => GMP + H+ + Diphosphate in the cytosol. Nucleoside triphosphate pyrophosphorylase (gtp) (EC 3.6.1.8), encoded by WP_018373440.1 or WP_018373446.1.
- CTP + H2O => CMP + H+ + Diphosphate in the cytosol. Nucleoside triphosphate pyrophosphorylase (ctp) (EC 3.6.1.8), encoded by WP_018372559.1 or WP_018372953.1.
- H+ + Phosphoenolpyruvate + UDP => Pyruvate + UTP in the cytosol. Pyruvate kinase(2) (EC 2.7.1.40), no gene assigned.
- Reduced thioredoxin + UTP => DUTP + H2O + Oxidized thioredoxin in the cytosol. Ribonucleoside triphosphate reductase  UTP (EC 1.17.4.2), encoded by WP_018373356.1 or WP_018374670.1.
- DUTP + H2O => DUMP + H+ + Diphosphate in the cytosol. DUTP diphosphatase (EC 3.6.1.23), encoded by WP_018372559.1 or WP_040834789.1.
- DUMP + H2O => Deoxyuridine + Phosphate in the cytosol. 5'-nucleotidase (dUMP) (EC 3.1.3.89), encoded by WP_018372815.1 or WP_018372896.1 or WP_018373651.1.
- ATP + Deoxyuridine => ADP + DUMP + H+ in the cytosol. Deoxyuridine kinase (ATP:Deoxyuridine) (EC 2.7.1.21), encoded by WP_018374619.1.
- DUMP + 5,10-Methylenetetrahydrofolate => 7,8-Dihydrofolate + DTMP in the cytosol. Thymidylate synthase (EC 2.1.1.45), encoded by WP_018374565.1.
- ATP + DTMP <=> ADP + DTDP in the cytosol. DTMP kinase (EC 2.7.4.9), encoded by WP_018374408.1.
- ATP + DTDP <=> ADP + DTTP in the cytosol. Nucleoside-diphosphate kinase (ATP:dTDP) (EC 2.7.4.6), no gene assigned.
- DTTP + H2O => DTMP + H+ + Diphosphate in the cytosol. Nucleoside triphosphate pyrophosphorylase (dttp) (EC 3.6.1.19), encoded by WP_018372559.1.
- DTMP + H2O => Phosphate + Thymidine in the cytosol. 5'-nucleotidase (dTMP) (EC 3.1.3.89), encoded by WP_018372815.1 or WP_018372896.1 or WP_018373651.1.
- ATP + Thymidine => ADP + DTMP + H+ in the cytosol. Thymidine kinase (ATP:thymidine) (EC 2.7.1.21), encoded by WP_018374619.1.
- ATP + DUMP <=> ADP + DUDP in the cytosol. Uridylate kinase (dUMP) (EC 2.7.4.9), encoded by WP_018373197.1 or WP_018374408.1 or WP_026216853.1.
- GDP + H+ + Phosphoenolpyruvate => GTP + Pyruvate in the cytosol. Pyruvate kinase(3) (EC 2.7.1.40), no gene assigned.
- ADP + Reduced thioredoxin => DADP + H2O + Oxidized thioredoxin in the cytosol. Ribonucleoside-diphosphate reductase (ADP) (EC 1.17.4.1), encoded by WP_018373379.1.
- GDP + Reduced thioredoxin => DGDP + H2O + Oxidized thioredoxin in the cytosol. Ribonucleoside-diphosphate reductase (GDP) (EC 1.17.4.1), encoded by WP_018373379.1 or (WP_018372603.1 and WP_018372605.1).
- ATP + DGMP <=> ADP + DGDP in the cytosol. Deoxyguanylate kinase (dGMP:ATP) (EC 2.7.4.8), encoded by WP_018373089.1.
- Reduced thioredoxin + UDP => DUDP + H2O + Oxidized thioredoxin in the cytosol. Ribonucleoside-diphosphate reductase (UDP) (EC 1.17.4.1), encoded by WP_018373379.1.
- ATP + Reduced thioredoxin => DATP + H2O + Oxidized thioredoxin in the cytosol. Ribonucleoside triphosphate reductase  ATP (EC 1.17.4.2), encoded by WP_018373356.1 or WP_018374670.1.
- DATP + H+ + H2O => DITP + Ammonium in the cytosol. DATP amine hydrolysis (spontaneous), spontaneous (no gene).
- DITP + H2O => DIMP + H+ + Diphosphate in the cytosol. Nucleoside triphosphate pyrophosphorylase (ditp) (EC 3.6.1.66), encoded by WP_018374433.1.
- DIMP + H2O => Deoxyinosine + Phosphate in the cytosol. 5'-nucleotidase (dIMP), no gene assigned.
- GTP + Reduced thioredoxin => DGTP + H2O + Oxidized thioredoxin in the cytosol. Ribonucleoside triphosphate reductase  GTP (EC 1.17.4.2), encoded by WP_018373356.1 or WP_018374670.1.
- DGTP + H2O => DGMP + H+ + Diphosphate in the cytosol. Nucleoside triphosphate pyrophosphorylase (dgtp) (EC 3.6.1.19), encoded by WP_018373440.1 or WP_018373446.1.
- DGMP + H2O => Deoxyguanosine + Phosphate in the cytosol. 5'-nucleotidase (dGMP) (EC 3.1.3.89), encoded by WP_018372896.1.
- CTP + Reduced thioredoxin => DCTP + H2O + Oxidized thioredoxin in the cytosol. Ribonucleoside triphosphate reductase  CTP (EC 1.17.4.2), encoded by WP_018373356.1 or WP_018374670.1.
- DCTP + H2O => DCMP + H+ + Diphosphate in the cytosol. Nucleoside triphosphate pyrophosphorylase (dctp) (EC 3.6.1.65), encoded by WP_018372559.1 or WP_018372953.1.
- DCMP + H2O => Deoxycytidine + Phosphate in the cytosol. 5'-nucleotidase (dCMP) (EC 3.1.3.89), encoded by WP_018372896.1.
- Deoxycytidine + H+ + H2O => Deoxyuridine + Ammonium in the cytosol. Deoxycytidine deaminase (EC 3.5.4.5), encoded by WP_018374340.1.

Genes: WP_018374464.1, WP_018373064.1, WP_018372863.1, WP_018374693.1, WP_018374092.1, WP_018374340.1, WP_018373073.1, WP_018373748.1, WP_026216853.1, WP_026216858.1, WP_018373089.1, WP_018374408.1, WP_018374619.1, WP_018372675.1, WP_018372677.1, WP_018374342.1, WP_018372559.1, WP_040834789.1, WP_018373553.1, WP_018374034.1, WP_018374255.1, WP_018372815.1, WP_018372896.1, WP_018373651.1, WP_018374698.1, WP_018373440.1, WP_018373446.1, WP_018374433.1, WP_018372953.1, WP_018373072.1, WP_018373379.1, WP_018372603.1, WP_018372605.1, WP_018373356.1, WP_018374670.1, WP_018374565.1, WP_018373197.1, WP_018372830.1, WP_018373934.1, WP_018373731.1